Lipid metabolism > lipid degradation > fatty acid degradation > core beta-oxidation
Cenchrus purpureus, MapMan bin assignment (PLAZA 5.0)

Identifier: 5.7.3.2
Parent bin: Lipid metabolism > lipid degradation > fatty acid degradation
Child terms with annotated genes: Lipid metabolism > lipid degradation > fatty acid degradation > core beta-oxidation > acyl CoA oxidase (ACX) (12); Lipid metabolism > lipid degradation > fatty acid degradation > core beta-oxidation > multifunctional enzyme (MFP) (6); Lipid metabolism > lipid degradation > fatty acid degradation > core beta-oxidation > 3-ketoacyl-CoA thiolase (KAT) (3)

Lipid metabolism > lipid degradation > fatty acid degradation > core beta-oxidation > acyl CoA oxidase (ACX) (12):
- GWHGAORA001225
- GWHGAORA004336
- GWHGAORA004337
- GWHGAORA004338
- GWHGAORA004339
- GWHGAORA013096
- GWHGAORA033721
- GWHGAORA039293
- GWHGAORA039294
- GWHGAORA041248
- GWHGAORA043403
- GWHGAORA056922

Lipid metabolism > lipid degradation > fatty acid degradation > core beta-oxidation > multifunctional enzyme (MFP) (6):
- GWHGAORA039281
- GWHGAORA016185
- GWHGAORA037650
- GWHGAORA002689
- GWHGAORA065415
- GWHGAORA032743

Lipid metabolism > lipid degradation > fatty acid degradation > core beta-oxidation > 3-ketoacyl-CoA thiolase (KAT) (3):
GWHGAORA018175, GWHGAORA052373, GWHGAORA061284
